Organism: Nitrosococcus watsonii C-113. Proteins placed by automatic annotation (unreviewed entries).

Sub-pathway: heme O from protoheme
Step 1 of 1: heme o synthase (EC 2.5.1.141). Genes: cyoE (Nwat_3090, D8K4K6)
  heme b + (2E,6E)-farnesyl diphosphate + H2O = Fe(II)-heme o + diphosphate [RHEA:28070]

Pathway: heme O biosynthesis (porphyrin-containing compound metabolism) in Nitrosococcus watsonii C-113.
